L-serine biosynthesis in Desulfuromonas soudanensis

Class: Amino-acid biosynthesis. Proteins placed by automatic annotation (unreviewed entries).

Sub-pathway: L-serine from 3-phospho-D-glycerate
Step 1 of 3: phosphoglycerate dehydrogenase (EC 1.1.1.95); 2-oxoglutarate reductase (EC 1.1.1.399). Genes: serA (DSOUD_0015, A0A0M4CTU7), DSOUD_3398 (A0A0M4DC99)
  (2R)-3-phosphoglycerate + NAD(+) = 3-phosphooxypyruvate + NADH + H(+) [RHEA:12641]
  (R)-2-hydroxyglutarate + NAD(+) = 2-oxoglutarate + NADH + H(+) [RHEA:49612]
Step 3 of 3: phosphoserine phosphatase (EC 3.1.3.3). Genes: DSOUD_2493 (A0A0M4D2L0)
  O-phospho-L-serine + H2O = L-serine + phosphate [RHEA:21208]
  O-phospho-D-serine + H2O = D-serine + phosphate [RHEA:24873]
